NAD(+) biosynthesis in Cephalopterus ornatus

Class: Cofactor biosynthesis. Proteins placed by automatic annotation (unreviewed entries).

Sub-pathway: deamido-NAD(+) from nicotinate D-ribonucleotide
Step 1 of 1: nicotinate-nucleotide adenylyltransferase (EC 2.7.7.18); nicotinamide-nucleotide adenylyltransferase (EC 2.7.7.1). Genes: Nmnat1 (CEPORN_R00418, A0A7K5UH58), Nmnat3 (CEPORN_R12134, A0A7K5UNJ9)
  nicotinate beta-D-ribonucleotide + ATP + H(+) = deamido-NAD(+) + diphosphate [RHEA:22860]
  beta-nicotinamide D-ribonucleotide + ATP + H(+) = diphosphate + NAD(+) [RHEA:21360]

Sub-pathway: nicotinamide D-ribonucleotide from 5-phospho-alpha-D-ribose 1-diphosphate and nicotinamide
Step 1 of 1: nicotinamide phosphoribosyltransferase (EC 2.4.2.12). Genes: Nampt (CEPORN_R11067, A0A7K5U4G6)
  beta-nicotinamide D-ribonucleotide + diphosphate = 5-phospho-alpha-D-ribose 1-diphosphate + nicotinamide + H(+) [RHEA:16149]

Not placed at a step:
Other members. Genes: Nadsyn1 (CEPORN_R09747, A0A7K5UKD1)
